Organism: Carica papaya
Source: MapMan bin assignment (PLAZA 5.0)

Genes assigned to this bin (2):
- Cpa.g.sc10.263
- Cpa.g.sc46.15

MapMan bin: Chromatin organisation > DNA methylation > cytosine methylation reader activities > methylation reader (MBD10-11)
Identifier: 12.5.4.3
Parent bin: Chromatin organisation > DNA methylation > cytosine methylation reader activities
